Target: BID
Organism: Homo sapiens
Evidence: text mining, prediction, high-throughput screens or automatic expansion of pathway diagrams; not curated as such by hand
Identifier: P55957
Protein name: BH3-interacting domain death agonist

Text-mined or predicted regulation:
ALDH1L1 (Cytosolic 10-formyltetrahydrofolate dehydrogenase) acts on BID [REACH; PMID 25077544]
KRT1 (Keratin, type II cytoskeletal 1) acts on BID [Sparser; PMID 19737514]
TP73 (Tumor protein p73) induces transcription of BID [GEREDB; PMID 16741250]
Transcription factors without a cited paper, each regulates transcription of BID: BATF [ENCODE-proximal]; CEBPA, CTCF, EGR1, FOS, HNF4A, MITF, STAT1, TFAP2C, ZNF263 [PAZAR, DoRothEA confidence D]; SPI1 [ARACNe-GTEx, PAZAR, DoRothEA confidence D]
Phosphorylation at Thr59 by ALDH1L1 [REACH; PMID 25077544]; KRT1 [Sparser; PMID 19737514]
Phosphorylation at Ser64 by ATM [NCI-PID, REACH; PMID 16122425, 16122426, 25077544]; KRT1 [Sparser; PMID 19737514]; ATR [REACH; PMID 25077544]; CHKA [REACH; PMID 11583622]
Phosphorylation at Ser78 by ATM [NCI-PID, REACH; PMID 16122425, 16122426, 21113148, 25077544]; ATR [REACH; PMID 25077544]